Organism: Mus musculus (translated from human by orthology)

Regulation collected from pathway and interaction resources:
1. E2f4 (Transcription factor E2F4) regulates transcription of [this gene product] [HTRIdb; PMID 17531812]
2. Foxp3 (Forkhead box protein P3) regulates transcription of [this gene product] [HTRIdb; PMID 20554955]
3. Binding partners, no direction known: Atf4 [HPRD, SPIKE; PMID 16189514, 17145710]; Ifitm1 [HPRD, SPIKE; PMID 16169070, 17145710]; Ifitm3 [HPRD, SPIKE; PMID 16169070, 17145710]; Ifitm7 [HPRD, SPIKE; PMID 16169070, 17145710]; Luc7l2 [HPRD, SPIKE; PMID 16169070, 17145710]; Tbpl1 [HPRD, SPIKE; PMID 16169070, 17145710]

Target: Ptcd3
Identifier: Q14C51
Protein name: Small ribosomal subunit protein mS39